Selenocysteinyl-tRNA(Sec) biosynthesis in Maritimibacter fusiformis

Class: Aminoacyl-tRNA biosynthesis. Proteins placed by automatic annotation (unreviewed entries).

Sub-pathway: L-seryl-tRNA(Sec) from L-serine and tRNA(Sec)
Step 1 of 1: serine--tRNA ligase (EC 6.1.1.11). Genes: serS (FVF75_08215, A0A5D0RL63)
  tRNA(Sec) + L-serine + ATP = L-seryl-tRNA(Sec) + AMP + diphosphate + H(+) [RHEA:42580]
  tRNA(Ser) + L-serine + ATP = L-seryl-tRNA(Ser) + AMP + diphosphate + H(+) [RHEA:12292]
